# Glycosphingolipid biosynthesis - ganglio series - Saccoglossus kowalevskii (acorn worm)
KEGG pathway sko00604
Organism: Saccoglossus kowalevskii (acorn worm) (Eukaryotes > Animals > other Deuterostomes > Hemichordates)
Derived from the reference map by orthology, which does not show that the pathway is active here.
Class: Metabolism > Glycan biosynthesis and metabolism

Reactions
* Lactosylceramide => GA2. UDP-N-acetyl-D-galactosamine + Lactosylceramide <=> UDP + GA2 (R05938, EC 2.4.1.92). Catalysed by (N-Acetylneuraminyl)-galactosylglucosylceramide N-acetylgalactosaminyltransferase: 100366571, 100366802, 100367188, 100367258, 100367410, 100367566, 100368131, 100369117, 100369900, 100372465, 100374186, 100377850, 100377910, 100378876, 102804391.
* Asialo-GM1 => GM1b. CMP-N-acetylneuraminate + Asialo-GM1 <=> CMP + GM1b (R05957, EC 2.4.3.2). Catalysed by beta-galactoside alpha-2,3-sialyltransferase (sialyltransferase 4B): 100377401.
* GM3 => GM2. UDP-N-acetyl-D-galactosamine + GM3 <=> UDP + GM2 (R05939, EC 2.4.1.92). Catalysed by (N-Acetylneuraminyl)-galactosylglucosylceramide N-acetylgalactosaminyltransferase: 100366571, 100366802, 100367188, 100367258, 100367410, 100367566, 100368131, 100369117, 100369900, 100372465, 100374186, 100377850, 100377910, 100378876, 102804391.
* GM1 => GD1a. CMP-N-acetylneuraminate + GM1 <=> CMP + GD1a (R05942, EC 2.4.3.2). Catalysed by beta-galactoside alpha-2,3-sialyltransferase (sialyltransferase 4B): 100377401.
* GM1 => GM2. GM1 + H2O <=> GM2 + D-Galactose (R06010, EC 3.2.1.23). Catalysed by beta-galactosidase: 100373531.
* GM2 => GM3. GM2 + H2O <=> GM3 + N-Acetyl-D-galactosamine (R06004, EC 3.2.1.52). Catalysed by hexosaminidase: 100378298, 102803743.
* GD3 => GD2. UDP-N-acetyl-D-galactosamine + GD3 <=> UDP + GD2 (R05946, EC 2.4.1.92). Catalysed by (N-Acetylneuraminyl)-galactosylglucosylceramide N-acetylgalactosaminyltransferase: 100366571, 100366802, 100367188, 100367258, 100367410, 100367566, 100368131, 100369117, 100369900, 100372465, 100374186, 100377850, 100377910, 100378876, 102804391.
* GD1b => GT1b. CMP-N-acetylneuraminate + GD1b <=> CMP + GT1b (R05949, EC 2.4.3.2). Catalysed by beta-galactoside alpha-2,3-sialyltransferase (sialyltransferase 4B): 100377401.
* GT3 => GT2. UDP-N-acetyl-D-galactosamine + GT3 <=> UDP + GT2 (R05952, EC 2.4.1.92). Catalysed by (N-Acetylneuraminyl)-galactosylglucosylceramide N-acetylgalactosaminyltransferase: 100366571, 100366802, 100367188, 100367258, 100367410, 100367566, 100368131, 100369117, 100369900, 100372465, 100374186, 100377850, 100377910, 100378876, 102804391.

Other genes on the map
* 100372110: acetyl-coenzyme A transporter 1-like [K03372; EC 2.3.1.-]
